# Propanoate metabolism - Burkholderia dolosa
KEGG pathway bdl00640
Organism: Burkholderia dolosa (Prokaryotes > Bacteria > Betaproteobacteria > Burkholderia)
Genes are placed on KEGG's reference pathway by orthology. The organism may not use every step.
Class: Metabolism > Carbohydrate metabolism

## Methylcitrate cycle (module M00982, complete in this genome)
(1) Oxaloacetate + Propanoyl-CoA <=> 2-Methylcitrate. 2-Methylcitrate + CoA <=> Propanoyl-CoA + Oxaloacetate + H2O (R00931, EC 2.3.3.5). Catalysed by 2-methylcitrate synthase: AK34_3199.
(2) 2-Methylcitrate => 2-Methyl-trans-aconitate. 2-Methylcitrate <=> 2-Methyl-trans-aconitate + H2O (R11263, EC 4.2.1.117). Catalysed by 2-methylcitrate dehydratase (2-methyl-trans-aconitate forming): acnD (AK34_3200).
(3) 2-Methyl-trans-aconitate <=> (Z)-But-2-ene-1,2,3-tricarboxylate (R11264, EC 5.3.3.-). Catalysed by 2-methylaconitate isomerase: prpF (AK34_3201).
* Alternative to steps 2-3: 2-Methylcitrate => (Z)-But-2-ene-1,2,3-tricarboxylate. 2-Methylcitrate <=> (Z)-But-2-ene-1,2,3-tricarboxylate + H2O (R04424, EC 4.2.1.79). Catalysed by 2-methylcitrate dehydratase: prpD (AK34_4493).
(4) (Z)-But-2-ene-1,2,3-tricarboxylate <=> (2S,3R)-3-Hydroxybutane-1,2,3-tricarboxylate. (2S,3R)-3-Hydroxybutane-1,2,3-tricarboxylate <=> (Z)-But-2-ene-1,2,3-tricarboxylate + H2O (R04425, EC 4.2.1.99). Catalysed by aconitate hydratase 2 / 2-methylisocitrate dehydratase: acnB (AK34_5258); aconitate hydratase A / 2-methylisocitrate dehydratase: acnA (AK34_4494).
(5) (2S,3R)-3-Hydroxybutane-1,2,3-tricarboxylate <=> Succinate. (2S,3R)-3-Hydroxybutane-1,2,3-tricarboxylate <=> Pyruvate + Succinate (R00409, EC 4.1.3.30). Catalysed by isocitrate/methylisocitrate lyase: aceA (AK34_1059); methylisocitrate lyase: prpB (AK34_3198).
(6) Succinate => Fumarate. Quinone + Succinate <=> Hydroquinone + Fumarate (R02164, EC 1.3.5.1). Catalysed by succinate dehydrogenase flavoprotein subunit: sdhA (AK34_4486); succinate dehydrogenase iron-sulfur subunit: AK34_4485, AK34_5075; succinate dehydrogenase cytochrome b subunit: sdhC (AK34_4488); succinate dehydrogenase membrane anchor subunit: sdhD (AK34_4487).
(7) Fumarate => (S)-Malate. (S)-Malate <=> Fumarate + H2O (R01082, EC 4.2.1.2). Catalysed by fumarate hydratase, class I: AK34_922; fumarate hydratase, class II: fumC (AK34_2085).
(8) (S)-Malate => Oxaloacetate. (S)-Malate + NAD+ <=> Oxaloacetate + NADH + H+ (R00342, EC 1.1.1.37). Catalysed by malate dehydrogenase: mdh (AK34_4490).

## Further reactions
* Propenoyl-CoA <=> 3-Hydroxypropionyl-CoA. 3-Hydroxypropionyl-CoA <=> Propenoyl-CoA + H2O (R03045, EC 4.2.1.17). Catalysed by enoyl-CoA hydratase: AK34_2603.
* 3-Oxopropanoate => Acetyl-CoA. 3-Oxopropanoate + CoA + NAD+ <=> Acetyl-CoA + CO2 + NADH + H+ (R00705, EC 1.2.1.18, 1.2.1.27). Catalysed by malonate-semialdehyde dehydrogenase (acetylating) / methylmalonate-semialdehyde dehydrogenase: mmsA (AK34_1740), mmsA (AK34_3564).
* 3-Oxopropanoate => Acetyl-CoA. 3-Oxopropanoate + CoA + NADP+ <=> Acetyl-CoA + CO2 + NADPH + H+ (R00706, EC 1.2.1.18). Catalysed by malonate-semialdehyde dehydrogenase (acetylating) / methylmalonate-semialdehyde dehydrogenase: mmsA.
* Propanoyl-CoA <=> Propionyladenylate. Propionyladenylate + CoA <=> AMP + Propanoyl-CoA (R00926, EC 6.2.1.1). Catalysed by acetyl-CoA synthetase: AK34_1850, AK34_3563, AK34_5313, acs (AK34_5434), acs (AK34_925).
* Propionyladenylate <=> Propanoate. ATP + Propanoate <=> Diphosphate + Propionyladenylate (R01354, EC 6.2.1.1). Catalysed by acetyl-CoA synthetase: AK34_1850, AK34_3563, AK34_5313, acs.
* Propanoyl phosphate <=> Propanoyl-CoA. Propanoyl-CoA + Orthophosphate <=> Propanoyl phosphate + CoA (R00921, EC 2.3.1.8). Catalysed by phosphate acetyltransferase: AK34_5115.
* Enzyme N6-(dihydrolipoyl)lysine => Enzyme N6-(lipoyl)lysine. Enzyme N6-(dihydrolipoyl)lysine + NAD+ <=> Enzyme N6-(lipoyl)lysine + NADH + H+ (R07618, EC 1.8.1.4). Catalysed by dihydrolipoyl dehydrogenase: lpdA (AK34_1660), lpdA (AK34_972).
* Propanoate <=> Propanoyl phosphate. ATP + Propanoate <=> ADP + Propanoyl phosphate (R01353, EC 2.7.2.1). Catalysed by acetate kinase: ackA (AK34_5120).
* 3-Oxopropanoate <=> beta-Alanine. L-Alanine + 3-Oxopropanoate <=> Pyruvate + beta-Alanine (R00907, EC 2.6.1.18). Catalysed by beta-alanine--pyruvate transaminase: AK34_2259, AK34_4080.
* beta-Alanine <=> 3-Oxopropanoate. beta-Alanine + 2-Oxoglutarate <=> 3-Oxopropanoate + L-Glutamate (R00908, EC 2.6.1.19). Catalysed by 4-aminobutyrate aminotransferase: gabT (AK34_3284).
* Acetyl-CoA => Malonyl-CoA. ATP + Acetyl-CoA + HCO3- <=> ADP + Orthophosphate + Malonyl-CoA (R00742, EC 6.4.1.2). Catalysed by acetyl-CoA carboxylase, biotin carboxylase subunit: accC (AK34_2540); acetyl-CoA carboxylase carboxyl transferase subunit alpha: accA (AK34_1028); acetyl-CoA carboxylase carboxyl transferase subunit beta: accD (AK34_4467); acetyl-CoA carboxylase biotin carboxyl carrier protein: accB (AK34_2539).
* (S)-Methylmalonate semialdehyde => Propanoyl-CoA. (S)-Methylmalonate semialdehyde + CoA + NAD+ <=> Propanoyl-CoA + CO2 + NADH + H+ (R00935, EC 1.2.1.27). Catalysed by malonate-semialdehyde dehydrogenase (acetylating) / methylmalonate-semialdehyde dehydrogenase: mmsA.
* Succinate <=> Succinyl-CoA. ATP + Succinate + CoA <=> ADP + Orthophosphate + Succinyl-CoA (R00405, EC 6.2.1.5). Catalysed by succinyl-CoA synthetase alpha subunit: sucD (AK34_441); succinyl-CoA synthetase beta subunit: sucC (AK34_440).
* Glycerone phosphate => Methylglyoxal. Glycerone phosphate <=> Methylglyoxal + Orthophosphate (R01016, EC 4.2.3.3). Catalysed by methylglyoxal synthase: mgsA (AK34_814).

## Compounds on the reference map, across all species
Acetyl-CoA; Succinate; Thiamin diphosphate; Malonyl-CoA; Succinyl-CoA; beta-Alanine; Propanoyl-CoA; 2-Oxobutanoate; Glycerone phosphate; Propanoate; (S)-Lactate; 3-Oxopropanoate; (S)-Lactaldehyde; Propanal; Acrylic acid; Methylglyoxal; Propane-1,2-diol; (S)-Methylmalonyl-CoA; Propynoate; Lactoyl-CoA; Propenoyl-CoA; 3-Hydroxypropanoate; (R)-Methylmalonyl-CoA; Methylmalonate; 2-Methylcitrate; beta-Alanyl-CoA; Propanoyl phosphate; (Z)-But-2-ene-1,2,3-tricarboxylate; (2S,3R)-3-Hydroxybutane-1,2,3-tricarboxylate; Hydroxyacetone; 3-Hydroxypropionyl-CoA; Propane-1-ol; Propionyladenylate; 2-Hydroxybutanoic acid; 3-Oxopropionyl-CoA; (S)-Methylmalonate semialdehyde; Enzyme N6-(lipoyl)lysine; Enzyme N6-(dihydrolipoyl)lysine; 2-(alpha-Hydroxypropyl)thiamine diphosphate; Enzyme N6-(S-propyldihydrolipoyl)lysine; 2-Methyl-trans-aconitate

## Modules complete in this genome
* Methylcitrate cycle (M00982)

## Related pathways
* Glycolysis / Gluconeogenesis; Citrate cycle (TCA cycle); Glycine, serine and threonine metabolism; Cysteine and methionine metabolism; Valine, leucine and isoleucine degradation; beta-Alanine metabolism; Pyruvate metabolism; C5-Branched dibasic acid metabolism; Pantothenate and CoA biosynthesis
